Organism: Sulfurisphaera tokodaii 7, genome GCF_000011205.1 (Crenarchaeota); 3 of 18 orthologous groups of one pathway present.

- VirB4, Type IV secretion system ATPase VirB4 (COG3451): STK_RS01090 (WP_010978136.1, 604 aa), STK_RS07320 (WP_069168194.1, 618 aa)
- VirB11, Type IV secretion system ATPase VirB11/Archaellum biosynthesis ATPase ArlI/FlaI (COG0630): STK_RS02980 (WP_010978500.1, 575 aa), STK_RS07840 (WP_010979442.1, 474 aa), STK_RS13860 (WP_010980611.1, 513 aa)
- VirD4, Type IV secretion/DNA transfer system ATPase VirD4/TraG/TraD (COG3505): STK_RS07425 (WP_052846540.1, 1052 aa)
Not found in this genome: VirB1 (COG6031), VirB2 (COG3838), VirB3 (COG3702), VirB5 (COG6032), VirB6 (COG3704), VirB7 (COG6033), VirB8 (COG3736), VirB9 (COG3504), VirB10 (COG2948), VirD2 (COG3843), VirJ (COG3946), TraF (COG4959), TrbD (COG5268), TrbF (COG3701), TrbL (COG3846)

Pathway or system: Type IV secretion system.
